Tetrahydrofolate interconversion in Amycolatopsis jiangsuensis

Class: One-carbon metabolism. Proteins placed by automatic annotation (unreviewed entries).

Member: glycine hydroxymethyltransferase (EC 2.1.2.1). Genes: glyA (BJY18_002908, A0A840IUF5), glyA (BJY18_005254, A0A840J1Z1)
  (6R)-5,10-methylene-5,6,7,8-tetrahydrofolate + glycine + H2O = (6S)-5,6,7,8-tetrahydrofolate + L-serine [RHEA:15481]
Member: methylenetetrahydrofolate reductase (NADH) (EC 1.5.1.54); methylenetetrahydrofolate reductase [NAD(P)H] (EC 1.5.1.20). Genes: BJY18_002512 (A0A840IUK1)
  (6S)-5-methyl-5,6,7,8-tetrahydrofolate + NAD(+) = (6R)-5,10-methylene-5,6,7,8-tetrahydrofolate + NADH + H(+) [RHEA:19821]
Member: methylenetetrahydrofolate dehydrogenase (NADP(+)) (EC 1.5.1.5); methenyltetrahydrofolate cyclohydrolase (EC 3.5.4.9). Genes: folD (BJY18_003803, A0A840IYU7)
  (6R)-5,10-methylene-5,6,7,8-tetrahydrofolate + NADP(+) = (6R)-5,10-methenyltetrahydrofolate + NADPH [RHEA:22812]
  (6R)-5,10-methenyltetrahydrofolate + H2O = (6R)-10-formyltetrahydrofolate + H(+) [RHEA:23700]
